Mismatch repair - Defluviicoccus sp. SSA4
KEGG pathway dex03430
Organism: Defluviicoccus sp. SSA4 (Prokaryotes > Bacteria > Alphaproteobacteria > Defluviicoccus)
Projected from a reference pathway through KEGG orthologs, so not all of it need apply to this organism.
Class: Genetic Information Processing > Replication and repair

[Genes]
mutS (HWD60_18940): DNA mismatch repair protein MutS [K03555]
HWD60_03110: ATP-dependent helicase [K03657; EC 5.6.2.4]
HWD60_14320: UvrD-helicase domain-containing protein [K03657; EC 5.6.2.4]
HWD60_20330: ATP-dependent helicase [K03657; EC 5.6.2.4]
HWD60_19670: exodeoxyribonuclease VII large subunit [K03601; EC 3.1.11.6]
recJ (HWD60_16615): single-stranded-DNA-specific exonuclease RecJ [K07462; EC 3.1.-.-]
ssb (HWD60_00750): single-stranded DNA-binding protein [K03111]
HWD60_12905: DNA polymerase III subunit gamma/tau [K02343; EC 2.7.7.7]
HWD60_17835: DNA polymerase III subunit delta [K02340; EC 2.7.7.7]
HWD60_08635: DNA polymerase III subunit delta' [K02341; EC 2.7.7.7]
HWD60_10945: DNA polymerase III subunit epsilon [K02342; EC 2.7.7.7]
HWD60_17425: exonuclease [K02342; EC 2.7.7.7]
dnaQ (HWD60_17925): DNA polymerase III subunit epsilon [K02342; EC 2.7.7.7]
HWD60_05400: DNA polymerase III subunit chi [K02339; EC 2.7.7.7]
ligA (HWD60_08075): NAD-dependent DNA ligase LigA [K01972; EC 6.5.1.2]
